DNA replication in Streptomyces ficellus

Class: Genetic information processing. Proteins placed by automatic annotation (unreviewed entries).

Member: ribonucleoside-diphosphate reductase (EC 1.17.4.1). Genes: EIZ62_10670 (A0A6I6F3R3), EIZ62_10675 (A0A6I6F764)
  a 2'-deoxyribonucleoside 5'-diphosphate + [thioredoxin]-disulfide + H2O = a ribonucleoside 5'-diphosphate + [thioredoxin]-dithiol [RHEA:23252]
